Selenocysteinyl-tRNA(Sec) biosynthesis in Comamonas flocculans

Class: Aminoacyl-tRNA biosynthesis. Proteins placed by automatic annotation (unreviewed entries).

Sub-pathway: L-seryl-tRNA(Sec) from L-serine and tRNA(Sec)
Step 1 of 1: serine--tRNA ligase (EC 6.1.1.11). Genes: serS (FOZ74_10375, A0A5B8RXN7)
  tRNA(Ser) + L-serine + ATP = L-seryl-tRNA(Ser) + AMP + diphosphate + H(+) [RHEA:12292]
  tRNA(Sec) + L-serine + ATP = L-seryl-tRNA(Sec) + AMP + diphosphate + H(+) [RHEA:42580]
